CTP biosynthesis via de novo pathway in Verticillium alfalfae VaMs.102

Class: Pyrimidine metabolism. Proteins placed by automatic annotation (unreviewed entries).

Sub-pathway: CTP from UDP
Step 2 of 2: CTP synthase (glutamine hydrolyzing) (EC 6.3.4.2). Genes: VDBG_07005 (C9SR93)
  UTP + L-glutamine + ATP + H2O = CTP + L-glutamate + ADP + phosphate + 2 H(+) [RHEA:26426]
